# Multi-process regulation > Programmed Cell Death (PCD) system > CPR5-CKI signalling pathway

Organism: Salvia bowleyana
Source: MapMan bin assignment (PLAZA 5.0)

Multi-process regulation > Programmed Cell Death (PCD) system > CPR5-CKI signalling pathway > regulatory nucleoporin (CPR5) (2):
- SalBow5G4162
- SalBow5G3891

Multi-process regulation > Programmed Cell Death (PCD) system > CPR5-CKI signalling pathway > cyclin-dependent kinase inhibitor (SIM) (1):
SalBow4G2705

Identifier: 27.2.9
Parent bin: Multi-process regulation > Programmed Cell Death (PCD) system
Child terms with annotated genes: Multi-process regulation > Programmed Cell Death (PCD) system > CPR5-CKI signalling pathway > regulatory nucleoporin (CPR5) (2); Multi-process regulation > Programmed Cell Death (PCD) system > CPR5-CKI signalling pathway > cyclin-dependent kinase inhibitor (SIM) (1)
